Organism: Sedimentibacter saalensis. Proteins placed by automatic annotation (unreviewed entries).

Sub-pathway: phosphatidylglycerol from CDP-diacylglycerol
Step 1 of 2: CDP-diacylglycerol--glycerol-3-phosphate 1-phosphatidyltransferase (EC 2.7.8.5). Genes: LY60_00649 (A0A562JGZ2)
  a CDP-1,2-diacyl-sn-glycerol + sn-glycerol 3-phosphate = a 1,2-diacyl-sn-glycero-3-phospho-(1'-sn-glycero-3'-phosphate) + CMP + H(+) [RHEA:12593]

Pathway: phosphatidylglycerol biosynthesis (phospholipid metabolism) in Sedimentibacter saalensis.
